Protoporphyrin-IX biosynthesis in Polaribacter irgensii 23-P

Class: Porphyrin-containing compound metabolism. Proteins placed by automatic annotation (unreviewed entries).

Sub-pathway: 5-aminolevulinate from L-glutamyl-tRNA(Glu)
Step 1 of 2: glutamyl-tRNA reductase (EC 1.2.1.70). Genes: hemA (PI23P_07050, A4BYW9)
  (S)-4-amino-5-oxopentanoate + tRNA(Glu) + NADP(+) = L-glutamyl-tRNA(Glu) + NADPH + H(+) [RHEA:12344]
Step 2 of 2: glutamate-1-semialdehyde 2,1-aminomutase (EC 5.4.3.8). Genes: hemL (PI23P_07065, A4BYX2)
  (S)-4-amino-5-oxopentanoate = 5-aminolevulinate [RHEA:14265]

Sub-pathway: coproporphyrinogen-III from 5-aminolevulinate
Step 1 of 4: porphobilinogen synthase (EC 4.2.1.24). Genes: PI23P_07060 (A4BYX1)
  2 5-aminolevulinate = porphobilinogen + 2 H2O + H(+) [RHEA:24064]
Step 4 of 4: uroporphyrinogen decarboxylase (EC 4.1.1.37). Genes: hemE (PI23P_07070, A4BYX3)
  uroporphyrinogen III + 4 H(+) = coproporphyrinogen III + 4 CO2 [RHEA:19865]

Sub-pathway: protoporphyrin-IX from protoporphyrinogen-IX
Step 1 of 1. Genes: PI23P_07030 (A4BYW5)
  protoporphyrinogen IX + 3 A = protoporphyrin IX + 3 AH2 [RHEA:62000]
